IMP biosynthesis via de novo pathway in Desulfobacca acetoxidans DSM 11109

Class: Purine metabolism. Proteins placed by automatic annotation (unreviewed entries).

Sub-pathway: 5-amino-1-(5-phospho-D-ribosyl)imidazole from N(2)-formyl-N(1)-(5-phospho-D-ribosyl)glycinamide
Step 1 of 2: phosphoribosylformylglycinamidine synthase (EC 6.3.5.3). Genes: purL (Desac_1312, F2NCN5)
  N(2)-formyl-N(1)-(5-phospho-beta-D-ribosyl)glycinamide + L-glutamine + ATP + H2O = 2-formamido-N(1)-(5-O-phospho-beta-D-ribosyl)acetamidine + L-glutamate + ADP + phosphate + H(+) [RHEA:17129]
Step 2 of 2: phosphoribosylformylglycinamidine cyclo-ligase (EC 6.3.3.1). Genes: purM (Desac_0271, F2NEH3)
  2-formamido-N(1)-(5-O-phospho-beta-D-ribosyl)acetamidine + ATP = 5-amino-1-(5-phospho-beta-D-ribosyl)imidazole + ADP + phosphate + H(+) [RHEA:23032]

Sub-pathway: 5-amino-1-(5-phospho-D-ribosyl)imidazole-4-carboxylate from 5-amino-1-(5-phospho-D-ribosyl)imidazole (N5-CAIR route)
Step 2 of 2: 5-(carboxyamino)imidazole ribonucleotide mutase (EC 5.4.99.18). Genes: purE (Desac_0285, F2NEI6)
  5-carboxyamino-1-(5-phospho-D-ribosyl)imidazole + H(+) = 5-amino-1-(5-phospho-D-ribosyl)imidazole-4-carboxylate [RHEA:13193]

Sub-pathway: 5-amino-1-(5-phospho-D-ribosyl)imidazole-4-carboxamide from 5-amino-1-(5-phospho-D-ribosyl)imidazole-4-carboxylate
Step 1 of 2: phosphoribosylaminoimidazolesuccinocarboxamide synthase (EC 6.3.2.6). Genes: purC (Desac_2054, F2NIB4)
  5-amino-1-(5-phospho-D-ribosyl)imidazole-4-carboxylate + L-aspartate + ATP = (2S)-2-[5-amino-1-(5-phospho-beta-D-ribosyl)imidazole-4-carboxamido]succinate + ADP + phosphate + 2 H(+) [RHEA:22628]
Step 2 of 2: adenylosuccinate lyase (EC 4.3.2.2). Genes: Desac_2140 (F2NDA3)
  (2S)-2-[5-amino-1-(5-phospho-beta-D-ribosyl)imidazole-4-carboxamido]succinate = 5-amino-1-(5-phospho-beta-D-ribosyl)imidazole-4-carboxamide + fumarate [RHEA:23920]
  N(6)-(1,2-dicarboxyethyl)-AMP = fumarate + AMP [RHEA:16853]

Sub-pathway: N(1)-(5-phospho-D-ribosyl)glycinamide from 5-phospho-alpha-D-ribose 1-diphosphate
Step 1 of 2: amidophosphoribosyltransferase (EC 2.4.2.14). Genes: Desac_2148 (F2NDB1), purF (Desac_0519, F2NFZ2)
  5-phospho-beta-D-ribosylamine + L-glutamate + diphosphate = 5-phospho-alpha-D-ribose 1-diphosphate + L-glutamine + H2O [RHEA:14905]
